Phenylalanine, tyrosine and tryptophan biosynthesis in unclassified Clostridiales 2 (metagenomic species pangenome msp_1037)
Subsystem of Gut microbiome atlas model msp_1037, a genome-scale metabolic model of unclassified Clostridiales 2 (metagenomic species pangenome msp_1037). It holds 22 reactions.
The model file names no subsystems; reactions are grouped by the subsystem or pathway that their identifiers have in BiGG, VMH, KEGG or MetaCyc, so a group may be only a fragment of its pathway.

1. L-Serine hydro-lyase (adding indoleglycerol-phosphate), EC 4.2.1.20
   L-Serine + indol -> H2O + L-Tryptophan  (cytosol)

2. L-Arogenate hydro-lyase (decarboxylating), EC 4.2.1.51, 4.2.1.91
   H+ + Pretyrosine -> H2O + CO2 + L-Phenylalanine  (cytosol)

3. Phosphoenolpyruvate:D-erythrose-4-phosphate, EC 2.5.1.54, 4.1.2.15
   H2O + Phosphoenolpyruvate + D-Erythrose4-phosphate -> Phosphate + H+ + DAHP  (cytosol)

4. 2-Dehydro-3-deoxy-D-arabino-heptonate 7-phosphate phosphate-lyase, EC 4.2.3.4, 4.6.1.3
   DAHP -> Phosphate + H+ + 5-Dehydroquinate  (cytosol)

5. Quinate:NAD+ 5-oxidoreductase, EC 1.1.1.24, 1.1.1.282
   NADH + H+ + 5-Dehydroquinate -> NAD + Quinate  (cytosol)

6. Quinate:pyrroloquinoline-quinone 5-oxidoreductase, EC 1.1.99.25
   Pyrroloquinoline-quinone + Quinate -> 5-Dehydroquinate + PQQH2  (cytosol)

7. 3-Dehydroquinate hydro-lyase, EC 4.2.1.10
   5-Dehydroquinate -> H2O + 3-Dehydroshikimate  (cytosol)

8. 3-Dehydroshikimate hydro-lyase, EC 4.2.1.-
   3-Dehydroshikimate -> H2O + Protocatechuate  (cytosol)

9. Shikimate:NADP+ 5-oxidoreductase, EC 1.1.1.25, 1.1.1.282
   NADP + Shikimate <-> NADPH + H+ + 3-Dehydroshikimate  (cytosol)

10. shikimate:NAD+ 3-oxidoreductase, EC 1.1.1.282
   NAD + Shikimate <-> NADH + H+ + 3-Dehydroshikimate  (cytosol)

11. L-quinate:NADP+ 3-oxidoreductase, EC 1.1.1.282
   NADPH + H+ + 5-Dehydroquinate -> NADP + Quinate  (cytosol)

12. (1S,2R)-1-C-(indol-3-yl)glycerol 3-phosphate, EC 4.1.2.8, 4.2.1.20
   Glyceraldehyde3-phosphate + indol -> Indoleglycerol phosphate  (cytosol)

13. ATP:shikimate 3-phosphotransferase, EC 2.7.1.71
   ATP + Shikimate -> ADP + 3-phosphoshikimate  (cytosol)

14. Phosphoenolpyruvate:3-phosphoshikimate, EC 2.5.1.19
   Phosphoenolpyruvate + 3-phosphoshikimate <-> Phosphate + H+ + 5-O--1-Carboxyvinyl-3-phosphoshikimate  (cytosol)

15. 5-O-(1-Carboxyvinyl)-3-phosphoshikimate phosphate-lyase, EC 4.2.3.5
   5-O--1-Carboxyvinyl-3-phosphoshikimate -> Phosphate + H+ + Chorismate  (cytosol)

16. Chorismate pyruvate-lyase (amino-accepting), EC 4.1.3.27
   NH3 + Chorismate -> H2O + Pyruvate + H+ + Anthranilate  (cytosol)

17. Chorismate pyruvate-lyase (amino-accepting), EC 4.1.3.27
   L-Glutamine + Chorismate -> Pyruvate + L-Glutamate + H+ + Anthranilate  (cytosol)

18. Chorismate pyruvatemutase, EC 5.4.99.5
   Chorismate -> Prephenate  (cytosol)

19. Prephenate hydro-lyase (decarboxylating), EC 4.2.1.51, 4.2.1.91
   H+ + Prephenate -> H2O + CO2 + Phenylpyruvate  (cytosol)

20. Prephenate:NAD+ oxidoreductase(decarboxylating), EC 1.3.1.12, 1.3.1.43, 1.3.1.52
   NAD + Prephenate -> NADH + CO2 + p-hydroxyphenylpyruvate  (cytosol)

21. Shikimate:pyrroloquinoline-quinone 5-oxidoreductase, EC 1.1.99.25
   Pyrroloquinoline-quinone + Shikimate -> PQQH2 + 3-Dehydroshikimate  (cytosol)

22. 1-(2-Carboxyphenylamino)-1-deoxy-D-ribulose-5-phosphate, EC 4.1.1.48
   H+ + 1-(2-carboxyphenylamino)-1-deoxyribulose 5-phosphate -> H2O + CO2 + Indoleglycerol phosphate  (cytosol)